Target: Prmt6
Organism: Mus musculus (translated from human by orthology)
Evidence: text mining, prediction, high-throughput screens or automatic expansion of pathway diagrams; not curated as such by hand
Identifier: Q6NZB1
Protein name: Protein arginine N-methyltransferase 6

Text-mined or predicted regulation:
1. Tp53 (Cellular tumor antigen p53) regulates transcription of Prmt6 [ARACNe-GTEx, PAZAR, DoRothEA confidence D; PMID 21394211]
2. Transcription factors without a cited paper, each regulates transcription of Prmt6: Cebpa, E2f4, Egr1, Esr1, Ets1, Fos, Foxa1, Gata3, Mitf, Runx1, Sox2, Tfap2c [PAZAR, DoRothEA confidence D]; E2f1, Myc [ENCODE-proximal]; Etv6, Ncoa1, Ncoa2, Ncoa3, Zbtb11 [ReMap, DoRothEA confidence D]